Butanoate metabolism - Burkholderia semiarida
KEGG pathway bser00650
Organism: Burkholderia semiarida (Prokaryotes > Bacteria > Betaproteobacteria > Burkholderia)
Projected from a reference pathway through KEGG orthologs, so not all of it need apply to this organism.
Only part of this genome's gene assignments is listed here.
Class: Metabolism > Carbohydrate metabolism

## Reactions
Acetoacetate <=> (R)-3-Hydroxybutanoate. (R)-3-Hydroxybutanoate + NAD+ <=> Acetoacetate + NADH + H+ (R01361, EC 1.1.1.30). Catalysed by 3-hydroxybutyrate dehydrogenase: R0290_20765.
Acetoacetate <=> Acetoacetyl-CoA. Succinyl-CoA + Acetoacetate <=> Succinate + Acetoacetyl-CoA (R00410, EC 2.8.3.5). Catalysed by 3-oxoacid CoA-transferase subunit A: R0290_07150.
Succinate <=> Fumarate. Quinone + Succinate <=> Hydroquinone + Fumarate (R02164, EC 1.3.5.1). Catalysed by succinate dehydrogenase flavoprotein subunit: sdhA (R0290_24495); succinate dehydrogenase cytochrome b subunit: sdhC (R0290_24485); succinate dehydrogenase membrane anchor subunit: sdhD (R0290_24490).
(R)-Malate <=> Pyruvate. (R)-Malate + NAD+ <=> Pyruvate + CO2 + NADH + H+ (R00215, EC 1.1.1.83). Catalysed by tartrate dehydrogenase/decarboxylase / D-malate dehydrogenase: R0290_33925.
Pyruvate => (S)-2-Acetolactate. (S)-2-Acetolactate + CO2 <=> 2 Pyruvate (R00226, EC 2.2.1.6). Catalysed by acetolactate synthase I/II/III large subunit: R0290_23745; acetolactate synthase I/III small subunit: ilvN (R0290_11695).
(R)-Acetoin <=> (R,R)-Butane-2,3-diol. (R,R)-Butane-2,3-diol + NAD+ <=> (R)-Acetoin + NADH + H+ (R02946, EC 1.1.1.4). Catalysed by (R,R)-butanediol dehydrogenase / meso-butanediol dehydrogenase / diacetyl reductase: R0290_27450; meso-butanediol dehydrogenase / (S,S)-butanediol dehydrogenase / diacetyl reductase: R0290_09265.
Diacetyl => (R)-Acetoin. (R)-Acetoin + NAD+ <=> Diacetyl + NADH + H+ (R02855, EC 1.1.1.303). Catalysed by (R,R)-butanediol dehydrogenase / meso-butanediol dehydrogenase / diacetyl reductase: R0290_27450; meso-butanediol dehydrogenase / (S,S)-butanediol dehydrogenase / diacetyl reductase: R0290_09265.
Diacetyl => (S)-Acetoin. Diacetyl + NADH + H+ <=> (S)-Acetoin + NAD+ (R09078, EC 1.1.1.304). Catalysed by meso-butanediol dehydrogenase / (S,S)-butanediol dehydrogenase / diacetyl reductase: R0290_09265.
(S)-Acetoin <=> (S,S)-Butane-2,3-diol. (S,S)-Butane-2,3-diol + NAD+ <=> (S)-Acetoin + NADH + H+ (R03707, EC 1.1.1.76). Catalysed by meso-butanediol dehydrogenase / (S,S)-butanediol dehydrogenase / diacetyl reductase: R0290_09265.
Crotonoyl-CoA => Butanoyl-CoA. Butanoyl-CoA + NAD+ <=> Crotonoyl-CoA + NADH + H+ (R01171, EC 1.3.1.44). Catalysed by enoyl-[acyl-carrier protein] reductase / trans-2-enoyl-CoA reductase (NAD+): fabV (R0290_19760).
Crotonoyl-CoA <=> (S)-3-Hydroxybutanoyl-CoA. (S)-3-Hydroxybutanoyl-CoA <=> Crotonoyl-CoA + H2O (R03026, EC 4.2.1.150). Catalysed by short-chain-enoyl-CoA hydratase: R0290_19950.
Poly-beta-hydroxybutyrate <=> (R)-3-((R)-3-Hydroxybutanoyloxy)butanoate. Poly-beta-hydroxybutyrate + H2O <=> Poly[(R)-3-hydroxybutanoate]x + (R)-3-((R)-3-Hydroxybutanoyloxy)butanoate (R05118, EC 3.1.1.75). Catalysed by poly(3-hydroxybutyrate) depolymerase: phaZ (R0290_12005), phaZ (R0290_23410).
meso-2,3-Butanediol <=> (S)-Acetoin. meso-2,3-Butanediol + NAD+ <=> (S)-Acetoin + NADH + H+ (R10504, EC 1.1.1.-). Catalysed by (R,R)-butanediol dehydrogenase / meso-butanediol dehydrogenase / diacetyl reductase: R0290_27450.
meso-2,3-Butanediol <=> (R)-Acetoin. meso-2,3-Butanediol + NAD+ <=> (R)-Acetoin + NADH + H+ (R10505, EC 1.1.1.-). Catalysed by meso-butanediol dehydrogenase / (S,S)-butanediol dehydrogenase / diacetyl reductase: R0290_09265.
